Malonyl-CoA biosynthesis in Trichoderma arundinaceum

Class: Lipid metabolism. Proteins placed by automatic annotation (unreviewed entries).

Sub-pathway: malonyl-CoA from acetyl-CoA
Step 1 of 1: biotin carboxylase (EC 6.3.4.14); acetyl-CoA carboxylase (EC 6.4.1.2). Genes: TARUN_5582 (A0A395NKP4)
  N(6)-biotinyl-L-lysyl-[protein] + hydrogencarbonate + ATP = N(6)-carboxybiotinyl-L-lysyl-[protein] + ADP + phosphate + H(+) [RHEA:13501]
  hydrogencarbonate + acetyl-CoA + ATP = malonyl-CoA + ADP + phosphate + H(+) [RHEA:11308]
